# Cholesterol metabolism - Piliocolobus tephrosceles (Ugandan red Colobus)
KEGG pathway pteh04979
Organism: Piliocolobus tephrosceles (Ugandan red Colobus) (Eukaryotes > Animals > Mammals > Primates)
The steps and any description are KEGG's general ones. This genome's genes are matched to them by orthology.
Class: Organismal Systems > Digestive system

## Interactions and regulation (reference wiring, genes placed by orthology)
* Key: -> activation, -| inhibition, => induced expression, =| repressed expression, --- binding, -+- dissociation, ..> indirect effect, -/- lost interaction, ... state change.
* APOC2 -> LPL
* ABCA1 --- APOA1
* APOA1 -> LCAT
* APOH -> LPL
* ANGPTL3/ANGPTL4 -| LPL
* APOA1 --- ABCA1
* APOB --- SORT1; LDLR
* PCSK9 -| LDLR (binding/association)
* LDLRAP1 --- LDLR
* APOE --- LRP1/LRP2
* LRPAP1 -| LRP1/LRP2
* MYLIP ubiquitinates LDLR
* NPC1 --- OSBPL5
* VDAC1/VDAC2/VDAC3 --- TSPO2/TSPO
* TSPO2/TSPO --- VDAC1/VDAC2/VDAC3
* VDAC1/VDAC2/VDAC3 --- STAR
* SORT1 --- APOB

## Genes
* CYP27A1 (111548691): sterol 26-hydroxylase, mitochondrial [K00488; EC 1.14.15.15]
* CYP7A1 (111549283): cytochrome P450 7A1 [K00489; EC 1.14.14.23]
* SOAT2 (111541702): sterol O-acyltransferase 2 [K00637; EC 2.3.1.26]
* SOAT1 (111555313): sterol O-acyltransferase 1 [K00637; EC 2.3.1.26]
* LCAT (111541372): phosphatidylcholine-sterol acyltransferase isoform X1 [K00650; EC 2.3.1.43]
* LIPA (111551291): lysosomal acid lipase/cholesteryl ester hydrolase [K01052; EC 3.1.1.13]
* LPL (111545664): lipoprotein lipase [K01059; EC 3.1.1.34]
* APOE (111527893): apolipoprotein E [K04524]
* LRP1 (111541818): prolow-density lipoprotein receptor-related protein 1 [K04550]
* ABCA1 (111536142): phospholipid-transporting ATPase ABCA1 isoform X1 [K05641]
* ABCB11 (111524523): bile salt export pump [K05664]
* ABCG5 (111528866): ATP-binding cassette, subfamily G (WHITE), member 5 (sterolin 1) [K05683]
* ABCG8 (111528870): ATP-binding cassette, subfamily G (WHITE), member 8 (sterolin 2) [K05684]
* TSPO2 (111543016): translocator protein [K05770]
* TSPO (111548918): translocator protein [K05770]
* VDAC1 (111529272): voltage-dependent anion-selective channel protein 1 [K05862]
* VAPA (111553519): vesicle-associated membrane protein-associated protein A [K06096]
* LRP2 (111524516): low density lipoprotein-related protein 2 [K06233]
* CD36 (111552397): platelet glycoprotein 4 [K06259]
* APOA1 (111540177): apolipoprotein A-I isoform X1 [K08757]
* APOA2 (111543908): apolipoprotein A-II [K08758]
* APOC3 (111540176): apolipoprotein C-III [K08759]
* APOA4 (111540175): apolipoprotein A-IV isoform X1 [K08760]
* PLTP (111530029): phospholipid transfer protein [K08761]
* ANGPTL4 (111534803): angiopoietin-related protein 4 [K08767]
* LPA (111547273): apolipoprotein(a) [K09644; EC 3.4.21.-]
* MYLIP (111541135): E3 ubiquitin-protein ligase MYLIP isoform X1 [K10637; EC 2.3.2.27]
* VAPB (111555642): vesicle-associated membrane protein-associated protein B/C isoform X1 [K10707]
* NPC1 (111539618): Niemann-Pick C1 protein [K12385]
* SORT1 (111556001): sortilin [K12388]
* LDLR (111527714): low-density lipoprotein receptor [K12473]
* LDLRAP1 (111547667): low density lipoprotein receptor adapter protein 1 [K12474]
* PCSK9 (111522683): proprotein convertase subtilisin/kexin type 9 [K13050; EC 3.4.21.-]
* NPC2 (111520843): Niemann-Pick C2 protein [K13443]
* SCARB1 (111552064): scavenger receptor class B member 1 isoform X1 [K13885]
* NCEH1 (111543474): neutral cholesterol ester hydrolase 1 [K14349; EC 3.1.1.-]
* APOB (111554482): apolipoprotein B-100 [K14462]
* VDAC2 (111537825): voltage-dependent anion-selective channel protein 2 isoform X1 [K15040]
* VDAC3 (111544092): voltage-dependent anion-selective channel protein 3 isoform X1 [K15041]
* CETP (111541458): cholesteryl ester transfer protein [K16835]
* STAR (111544129): steroidogenic acute regulatory protein, mitochondrial [K16931]
* APOH (111542505): LOW QUALITY PROTEIN: beta-2-glycoprotein 1 [K17305]
* OSBPL5 (111520599): oxysterol-binding protein-related protein 5 [K20464]
* LIPC (111553675): hepatic triacylglycerol lipase isoform X1 [K22283; EC 3.1.1.3]
* LIPG (111539578): endothelial lipase isoform X1 [K22284; EC 3.1.1.3]
* APOC2 (111520057): apolipoprotein C-II [K22287]
* ANGPTL3 (111528268): angiopoietin-like 3 [K22288]
* LRPAP1 (111539100): alpha-2-macroglobulin receptor-associated protein [K22290]
